One subsystem of EMBL GEMs Maribius pelagius DSM 26893, a genome-scale metabolic model of Maribius pelagius DSM 26893: 3 reactions and 4 genes.
The model file names no subsystems; reactions are grouped by the subsystem or pathway that their identifiers have in BiGG, VMH, KEGG or MetaCyc, so a group may be only a fragment of its pathway.

1. Pyruvate carboxylase, EC 6.4.1.1
   ATP + Bicarbonate + Pyruvate -> ADP + H+ + Oxaloacetate + Phosphate  (cytosol)
   Genes: WP_091845272.1

2. Pyruvate dehydrogenase (dihydrolipoamide dehydrogenase) reversible, EC 1.8.1.4
   NAD+ + Dihydrolipoamide -> H+ + NADH + Lipoamide  (cytosol)
   Genes: WP_091844782.1 or WP_091845322.1

3. Oxoglutarate dehydrogenase (lipoamide), EC 1.2.4.2
   2-Oxoglutarate + H+ + Lipoamide <-> CO2 + S Succinyldihydrolipoamide  (cytosol)
   Genes: WP_091845318.1

Genes: WP_091845318.1, WP_091845272.1, WP_091844782.1, WP_091845322.1

Subsystem: TCA cycle